Organism: Leptotrichia buccalis C-1013-b DSM 1135, genome GCF_000023905.1 (Fusobacteriota); 1 of 12 orthologous groups of one pathway present.

- MoaA, GTP 3',8-cyclase MoaA (COG2896; EC 4.1.99.22): LEBU_RS05310 (WP_015769311.1, 316 aa)
  GTP + AH2 + S-adenosyl-L-methionine = (8S)-3',8-cyclo-7,8-dihydroguanosine 5'-triphosphate + 5'-deoxyadenosine + L-methionine + A + H(+)
Not found in this genome: ModA (COG0725), ModB (COG4149), ModC (COG4148), MoaC (COG0315), MoaE (COG0314), MoaD (COG1977), MobA (COG0746), MobB (COG1763), ThiF (COG0476), MoeA (COG0303), MoaB (COG0521)

Pathway or system: Molybdopterin biosynthesis.
